A KEGG organism pathway
Organism: Brucella microti (Prokaryotes > Bacteria > Alphaproteobacteria > Brucella)
The steps and any description are KEGG's general ones. This genome's genes are matched to them by orthology.

## Reaction sequence 1 (genes listed for only part of it)
1) Chorismate <=> 4-Hydroxybenzoate. Reaction R01302. No gene is listed for this step.
2) 4-Hydroxybenzoate + all-trans-Polyprenyl diphosphate => 4-Hydroxy-3-polyprenylbenzoate. all-trans-Polyprenyl diphosphate + 4-Hydroxybenzoate <=> 4-Hydroxy-3-polyprenylbenzoate + Diphosphate (R05000, EC 2.5.1.39). Catalysed by 4-hydroxybenzoate polyprenyltransferase: ubiA (BMI_I419).
3) 4-Hydroxy-3-polyprenylbenzoate => 2-Polyprenylphenol. 2-Polyprenylphenol + CO2 <=> 4-Hydroxy-3-polyprenylbenzoate (R04985, EC 4.1.1.98). Catalysed by 4-hydroxy-3-polyprenylbenzoate decarboxylase: ubiD (BMI_II286); flavin prenyltransferase: BMI_II287.
4) 2-Polyprenylphenol => 2-Polyprenyl-6-hydroxyphenol. 2-Polyprenylphenol + Prephenate + Acceptor <=> 2-Polyprenyl-6-hydroxyphenol + Phenylpyruvate + CO2 + Reduced acceptor (R13439, EC 1.97.1.15). Catalysed by 2-(all-trans-polyprenyl)phenol 6-hydroxylase (prephenate) UbiU: BMI_II284; 2-(all-trans-polyprenyl)phenol 6-hydroxylase (prephenate) UbiV: BMI_II283.
5) 2-Polyprenyl-6-hydroxyphenol => 2-Polyprenyl-6-methoxyphenol. 2-Polyprenyl-6-hydroxyphenol + S-Adenosyl-L-methionine <=> 2-Polyprenyl-6-methoxyphenol + S-Adenosyl-L-homocysteine (R08769, EC 2.1.1.222). Catalysed by 2-polyprenyl-6-hydroxyphenyl methylase / 3-demethylubiquinone-9 3-methyltransferase: ubiG (BMI_I1892).
6) 2-Polyprenyl-6-methoxyphenol => 2-Methoxy-6-all-trans-polyprenyl-1,4-benzoquinol. 2-Polyprenyl-6-methoxyphenol + Prephenate + Acceptor <=> 2-Methoxy-6-all-trans-polyprenyl-1,4-benzoquinol + Phenylpyruvate + CO2 + Reduced acceptor (R13440, EC 1.97.1.15). Catalysed by 2-(all-trans-polyprenyl)phenol 6-hydroxylase (prephenate) UbiU: BMI_II284; 2-(all-trans-polyprenyl)phenol 6-hydroxylase (prephenate) UbiV: BMI_II283.
7) 2-Methoxy-6-all-trans-polyprenyl-1,4-benzoquinol => 5-Methoxy-2-methyl-3-(all-trans-polyprenyl)benzene-1,4-diol. S-Adenosyl-L-methionine + 2-Methoxy-6-all-trans-polyprenyl-1,4-benzoquinol <=> S-Adenosyl-L-homocysteine + 5-Methoxy-2-methyl-3-(all-trans-polyprenyl)benzene-1,4-diol (R09737, EC 2.1.1.201). Catalysed by demethylmenaquinone methyltransferase / 2-methoxy-6-polyprenyl-1,4-benzoquinol methylase: ubiE (BMI_II1066).
8) 5-Methoxy-2-methyl-3-(all-trans-polyprenyl)benzene-1,4-diol => 3-Demethylubiquinol. 5-Methoxy-2-methyl-3-(all-trans-polyprenyl)benzene-1,4-diol + Prephenate + Acceptor <=> 3-Demethylubiquinol + Phenylpyruvate + CO2 + Reduced acceptor (R13441, EC 1.97.1.15). Catalysed by 2-(all-trans-polyprenyl)phenol 6-hydroxylase (prephenate) UbiU: BMI_II284; 2-(all-trans-polyprenyl)phenol 6-hydroxylase (prephenate) UbiV: BMI_II283.
9) 3-Demethylubiquinol => Ubiquinol. S-Adenosyl-L-methionine + 3-Demethylubiquinol <=> S-Adenosyl-L-homocysteine + Ubiquinol (R12657, EC 2.1.1.64). Catalysed by 2-polyprenyl-6-hydroxyphenyl methylase / 3-demethylubiquinone-9 3-methyltransferase: ubiG.

## Further reactions
* Chorismate <=> Isochorismate (R01717, EC 5.4.4.2). Catalysed by isochorismate synthase: entC (BMI_II16).
* Demethylmenaquinol => Menaquinol. Demethylmenaquinol + S-Adenosyl-L-methionine <=> Menaquinol + S-Adenosyl-L-homocysteine (R09736, EC 2.1.1.163). Catalysed by demethylmenaquinone methyltransferase / 2-methoxy-6-polyprenyl-1,4-benzoquinol methylase: ubiE.
* 2-Polyprenyl-6-methoxyphenol => 2-Methoxy-6-all-trans-polyprenyl-1,4-benzoquinol. 2-Polyprenyl-6-methoxyphenol + Oxygen <=> 2-Methoxy-6-all-trans-polyprenyl-1,4-benzoquinol + H2O (R12658, EC 1.14.13.-). Catalysed by 2-octaprenyl-6-methoxyphenol hydroxylase: BMI_I1920, ubiH (BMI_II567).
* Phylloquinone => Phylloquinol. Phylloquinone + NADH + H+ <=> Phylloquinol + NAD+ (R03816, EC 1.6.5.2). Catalysed by NAD(P)H dehydrogenase (quinone): wrbA (BMI_I1053).
* Menaquinone => Menaquinol. Menaquinone + H+ + NADH <=> Menaquinol + NAD+ (R02964, EC 1.6.5.2). Catalysed by NAD(P)H dehydrogenase (quinone): wrbA.
* 2-Polyprenyl-6-methoxyphenol + Oxygen <=> 2-Polyprenyl-6-methoxy-1,4-benzoquinone + H2O (R08773, EC 1.14.13.-). Catalysed by 2-octaprenyl-6-methoxyphenol hydroxylase: BMI_I1920, ubiH.
* 2-Polyprenyl-6-methoxy-1,4-benzoquinone + S-Adenosyl-L-methionine <=> 2-Polyprenyl-3-methyl-6-methoxy-1,4-benzoquinone + S-Adenosyl-L-homocysteine (R08774). Catalysed by demethylmenaquinone methyltransferase / 2-methoxy-6-polyprenyl-1,4-benzoquinol methylase: ubiE.

## Other genes on the map
* BMI_II285: hypothetical protein [K24843]

## Compounds on the reference map, across all species
L-Tyrosine; 4-Hydroxybenzoate; p-Coumaroyl-CoA; Chorismate; Geranyl diphosphate; Geranylgeranyl diphosphate; Ubiquinone; trans-Cinnamate; Homogentisate; 4-Coumarate; Menaquinone; Isochorismate; 3-(4-Hydroxyphenyl)pyruvate; all-trans-Hexaprenyl diphosphate; Ubiquinone-9; Phylloquinone; alpha-Tocopherol; gamma-Tocopherol; 2-Succinylbenzoate; 4-Hydroxybenzoyl-CoA; 2-Succinylbenzoyl-CoA; Phylloquinol; 1,4-Dihydroxy-2-naphthoate; 3-(4-Hydroxyphenyl)lactate; 3-Nonaprenyl-4-hydroxybenzoate; 4-(beta-D-Glucosyloxy)benzoate; all-trans-Nonaprenyl diphosphate; all-trans-Octaprenyl diphosphate; 3-Hexaprenyl-4,5-dihydroxybenzoate; 3-Hexaprenyl-4-hydroxy-5-methoxybenzoate; Phytyl diphosphate; 2-Hexaprenyl-6-methoxyphenol; 2-Hexaprenyl-6-methoxy-1,4-benzoquinone; 2-Hexaprenyl-3-methyl-6-methoxy-1,4-benzoquinone; 2-Hexaprenyl-3-methyl-5-hydroxy-6-methoxy-1,4-benzoquinone; 2-Polyprenylphenol; 3-Octaprenyl-4-hydroxybenzoate; 2-Octaprenylphenol; 2-Octaprenyl-6-hydroxyphenol; 2-Octaprenyl-6-methoxyphenol; 2-Octaprenyl-6-methoxy-1,4-benzoquinone; 2-Octaprenyl-3-methyl-6-methoxy-1,4-benzoquinone; 2-Octaprenyl-3-methyl-5-hydroxy-6-methoxy-1,4-benzoquinone; (1R,6R)-6-Hydroxy-2-succinylcyclohexa-2,4-diene-1-carboxylate; 2-Demethylmenaquinone; Menaquinol; all-trans-Polyprenyl diphosphate; 4-Hydroxy-3-polyprenylbenzoate; Vitamin K1 epoxide; Spirodilactone; Geranylhydroquinone; 2-Phytyl-1,4-naphthoquinone; 3-Hexaprenyl-4-hydroxybenzoate; delta-Tocopherol; beta-Tocopherol; alpha-Tocotrienol; beta-Tocotrienol; gamma-Tocotrienol; delta-Tocotrienol; 1,4-Dihydroxy-2-naphthoyl-CoA; 2-Methyl-6-phytylquinol; 2,3-Dimethyl-5-phytylquinol; 2-Succinyl-5-enolpyruvyl-6-hydroxy-3-cyclohexene-1-carboxylate; Plastoquinol-9; Futalosine; Dehypoxanthine futalosine; Cyclic dehypoxanthine futalosine; 1,4-Dihydroxy-6-naphthoate; Shikonin; all-trans-Decaprenyl diphosphate; 2-Polyprenyl-6-hydroxyphenol; 2-Polyprenyl-6-methoxyphenol; 3,4-Dihydroxy-5-polyprenylbenzoate; 3-Methoxy-4-hydroxy-5-polyprenylbenzoate; 2-Polyprenyl-6-methoxy-1,4-benzoquinone; 2-Polyprenyl-3-methyl-6-methoxy-1,4-benzoquinone; 2-Polyprenyl-3-methyl-5-hydroxy-6-methoxy-1,4-benzoquinone; Ubiquinone-6; Ubiquinone-8; 2-Methyl-6-solanyl-1,4-benzoquinol; Geranyl-hydroxybenzoate; 3''-Hydroxy-geranylhydroquinone; Deoxyshikonin; Dihydroechinofuran; Dihydroshikonofuran; 2,3-Epoxymenaquinone; 6-Geranylgeranyl-2-methylbenzene-1,4-diol; 6-Geranylgeranyl-2,3-dimethylbenzene-1,4-diol; 3-[(1-Carboxyvinyl)oxy]benzoate; 6-Amino-6-deoxyfutalosine

Name of this pathway: Ubiquinone and other terpenoid-quinone biosynthesis - Brucella microti
KEGG pathway bmr00130
Class: Metabolism > Metabolism of cofactors and vitamins

Ubiquinone (UQ), also called coenzyme Q, and plastoquinone (PQ) are electron carriers in oxidative phosphorylation and photosynthesis, respectively. The quinoid nucleus of ubiquinone is derived from the shikimate pathway; 4-hydroxybenzoate is directly formed from chorismate in bacteria, while it can be formed from either chorismate or tyrosine in yeast. The following biosynthesis of terpenoid moiety involves reactions of prenylation, decarboxylation, and three hydroxylations alternating with three methylations. The order of these reactions are somewhat different between bacteria and yeast. Phylloquinone (vitamin K1), menaquinone (vitamin K2), and tocopherol (vitamin E) are fat-soluble vitamins. Phylloquinone is a compound present in all photosynthetic plants serving as a cofactor for photosystem I-mediated electron transport. Menaquinone is an obligatory component of the electron-transfer pathway in bacteria.
